PlantSEED subsystem: Very long  fatty acid biosynthesis

Organism: Oryza glaberrima. PlantSEED functional roles with their genes and reactions; genes were assigned by protein similarity to curated Arabidopsis enzymes.

Very-long-chain (3R)-3-hydroxyacyl-[acyl-carrier protein] dehydratase (EC 4.2.1.134)
  genes: ORGLA01G0027900, ORGLA04G0042800
  (3R)-3-hydroxy-lignoceroyl-CoA <=> H2O + (2E)-lignocerenoyl-CoA
  (3R)-3-hydroxy-behenoyl-CoA <=> H2O + (2E)-docosenoyl-CoA
  (3R)-3-hydroxy-cerotoyl-CoA <=> H2O + (2E)-cerotenoyl-CoA
Very-long-chain 3-oxoacyl-CoA reductase of elongase (EC 1.1.1.330)
  genes: LOC127762771 (ORGLA02G0195700)
  NADP + (3R)-3-hydroxy-lignoceroyl-CoA <=> NADPH + H+ + 3-oxo-lignoceroyl-CoA
  NADP + (3R)-3-hydroxy-behenoyl-CoA <=> NADPH + H+ + 3-oxo-behenoyl-CoA
  NADP + (3R)-3-hydroxy-cerotoyl-CoA <=> NADPH + H+ + 3-oxo-cerotoyl-CoA
Very-long-chain 3-oxoacyl-CoA synthase (EC 2.3.1.199)
  genes: ORGLA03G0057600, LOC127767895 (ORGLA03G0084100), LOC127768928 (ORGLA03G0099700), ORGLA04G0048800, LOC127773757 (ORGLA05G0226500), ORGLA11G0155100
  Malonyl-CoA + Very-long-Chain-234-Saturated-acyl-CoAs <=> CoA + CO2 + Very-Long-Chain-oxoacyl-CoAs
Very-long-chain enoyl-CoA reductase (EC 1.3.1.93)
  genes: LOC127754923 (ORGLA01G0027700)
  NADP + Very-long-Chain-234-Saturated-acyl-CoAs <=> NADPH + H+ + Very-Long-Chain-Trans-23-Dehydroacyl-CoA

Class: Fatty acids

MetaCyc pathways covered: very long chain fatty acid biosynthesis I